Organism: Streptomyces nodosus. Proteins placed by automatic annotation (unreviewed entries).

Sub-pathway: heme O from protoheme
Step 1 of 1: heme o synthase (EC 2.5.1.141). Genes: ctaB (SNOD_08985, A0A0B5DG61)
  heme b + (2E,6E)-farnesyl diphosphate + H2O = Fe(II)-heme o + diphosphate [RHEA:28070]

Pathway: heme O biosynthesis (porphyrin-containing compound metabolism) in Streptomyces nodosus.
